D-alanine biosynthesis in Flavobacterium caeni

Class: Amino-acid biosynthesis. Proteins placed by automatic annotation (unreviewed entries).

Sub-pathway: D-alanine from L-alanine
Step 1 of 1: alanine racemase (EC 5.1.1.1). Genes: SAMN02927903_01821 (A0A1G5H8W8)
  L-alanine = D-alanine [RHEA:20249]
